Pdigitatum (Penicillium-GEMs): L-rhamnose degradation II
Organism: Penicillium digitatum
4 reactions and 4 genes.
The model file names no subsystems; reactions are grouped by the subsystem or pathway that their identifiers have in BiGG, VMH, KEGG or MetaCyc, so a group may be only a fragment of its pathway.

- NAD+ + L-rhamnofuranose → NADH + L-rhamnono-1,4-lactone + H+ in the CCO-CYTOSOL. no name ENZRXN-18728, encoded by 135.
- H2O + L-rhamnono-1,4-lactone → H+ + L-rhamnonate in the CCO-CYTOSOL. no name ENZRXN-18747, encoded by 136.
- L-rhamnonate → H2O + 2-dehydro-3-deoxy-L-rhamnonate in the CCO-CYTOSOL. no name ENZRXN-18748, encoded by 134.
- 2-dehydro-3-deoxy-L-rhamnonate ⇌ pyruvate + (S)-lactaldehyde in the CCO-CYTOSOL. no name ENZRXN-18752, encoded by 4750.